VTA1: predicted functional interactions
Reactome functional interaction network. Organism: Homo sapiens.

VTA1 has a predicted functional interaction (classifier score) with CHMP1A (0.94), CHMP1B (0.92), IST1 (0.94), LYST (0.89).